A KEGG organism pathway
Organism: Microbacterium caowuchunii (Prokaryotes > Bacteria > Actinomycetota > Microbacterium)
Derived from the reference map by orthology, which does not show that the pathway is active here.

[Genes]
* F6J84_01105: choloylglycine hydrolase family protein [K01442; EC 3.5.1.24]

The pathway described above: Secondary bile acid biosynthesis - Microbacterium caowuchunii
KEGG pathway mcaw00121
Class: Metabolism > Lipid metabolism
